Organism: Chondrus crispus
Source: MapMan bin assignment (Mercator4 X4, Ensembl Plants 39)

Genes assigned to this bin (1):
- CHC_T00003814001 (hypothetical protein)

MapMan bin: Secondary metabolism > terpenoids > methylerythritol phosphate pathway > 4-hydroxy-3-methylbut-2-enyl diphosphate synthase
Identifier: 9.1.2.7
Parent bin: Secondary metabolism > terpenoids > methylerythritol phosphate pathway
